Thiamine diphosphate biosynthesis in Tuber borchii

Class: Cofactor biosynthesis. Proteins placed by automatic annotation (unreviewed entries).

Sub-pathway: thiamine diphosphate from thiamine
Step 1 of 1: thiamine diphosphokinase (EC 2.7.6.2). Genes: B9Z19DRAFT_1103349 (A0A2T6ZGM8)
  thiamine + ATP = thiamine diphosphate + AMP + H(+) [RHEA:11576]

Sub-pathway: thiamine phosphate from 4-amino-2-methyl-5-diphosphomethylpyrimidine and 4-methyl-5-(2-phosphoethyl)-thiazole
Step 1 of 1: thiamine phosphate synthase (EC 2.5.1.3); hydroxyethylthiazole kinase (EC 2.7.1.50). Genes: B9Z19DRAFT_1101658 (A0A2T6ZQY1)
  4-methyl-5-(2-phosphooxyethyl)-thiazole + 4-amino-2-methyl-5-(diphosphooxymethyl)pyrimidine + H(+) = thiamine phosphate + diphosphate [RHEA:22328]
  2-(2-carboxy-4-methylthiazol-5-yl)ethyl phosphate + 4-amino-2-methyl-5-(diphosphooxymethyl)pyrimidine + 2 H(+) = thiamine phosphate + CO2 + diphosphate [RHEA:47848]
  2-[(2R,5Z)-2-carboxy-4-methylthiazol-5(2H)-ylidene]ethyl phosphate + 4-amino-2-methyl-5-(diphosphooxymethyl)pyrimidine + 2 H(+) = thiamine phosphate + CO2 + diphosphate [RHEA:47844]
  5-(2-hydroxyethyl)-4-methylthiazole + ATP = 4-methyl-5-(2-phosphooxyethyl)-thiazole + ADP + H(+) [RHEA:24212]
